Oxidoreductases: acting on the CH-NH2 group of donors (EC 1.4) in the metabolic network rhea_NEIMB of Neisseria meningitidis serogroup B (strain ATCC BAA-335 / MC58)

- pyridoxal 5'-phosphate synthase: pyridoxal 5'-phosphate + H2O2 <=> pyridoxine 5'-phosphate + O2 [generic compartment 1]. Genes: NMB1360. EC 1.4.3.5
- pyridoxal 5'-phosphate synthase: pyridoxal 5'-phosphate + NH4(+) + H2O2 <=> pyridoxamine 5'-phosphate + O2 + H2O [generic compartment 1]. Genes: NMB1360. EC 1.4.3.5
- L-aspartate oxidase: L-aspartate + O2 <=> iminosuccinate + H2O2 [generic compartment 1]. Genes: NMB0392. EC 1.4.3.16
